Organism: Dinothrombium tinctorium. Proteins placed by automatic annotation (unreviewed entries).

Sub-pathway: (R)-mevalonate from acetyl-CoA
Step 2 of 3: hydroxymethylglutaryl-CoA synthase (EC 2.3.3.10). Genes: B4U79_01775 (A0A3S3NZT7)
  acetoacetyl-CoA + acetyl-CoA + H2O = (3S)-3-hydroxy-3-methylglutaryl-CoA + CoA + H(+) [RHEA:10188]
Step 3 of 3: hydroxymethylglutaryl-CoA reductase (NADPH) (EC 1.1.1.34). Genes: B4U79_10813 (A0A3S3P6A0)
  (R)-mevalonate + 2 NADP(+) + CoA = (3S)-3-hydroxy-3-methylglutaryl-CoA + 2 NADPH + 2 H(+) [RHEA:15989]

Pathway: (R)-mevalonate biosynthesis (metabolic intermediate biosynthesis) in Dinothrombium tinctorium.
